MapMan bin: Amino acid metabolism > aspartate group amino acid biosynthesis > asparagine > omega-amidase
Species: Beta vulgaris subsp. vulgaris
Database: MapMan bin assignment (MapMan store resource 534)
Identifier: 4.2.1.4
Parent bin: Amino acid metabolism > aspartate group amino acid biosynthesis > asparagine

Genes assigned to this bin (3):
- bv1_006930_zrye
- bv2_034070_dedg
- bv_002160_fnot
